Pyridoxal phosphate biosynthesis in Microvirga ossetica V53m

Genome GCF_002741015.1 (Alphaproteobacteria); 6 of 8 orthologous groups present.

- PdxB, 4-phosphoerythronate dehydrogenase (COG1052; EC 1.1.1.290): BB934_RS08775 (WP_099509288.1, 327 aa), BB934_RS09390 (WP_099509393.1, 323 aa), BB934_RS12560 (WP_173909448.1, 330 aa), BB934_RS16905 (WP_099510686.1, 340 aa), BB934_RS24460 (WP_099512010.1, 329 aa), BB934_RS30930 (WP_099513721.1, 325 aa), BB934_RS32315 (WP_099513939.1, 313 aa), BB934_RS42460 (WP_099515548.1, 313 aa)
  4-phospho-D-erythronate + NAD(+) = (R)-3-hydroxy-2-oxo-4-phosphooxybutanoate + NADH + H(+)
- dxs, Deoxyxylulose-5-phosphate synthase (COG1154; EC 2.2.1.7): BB934_RS05740 (WP_099508771.1, 637 aa)
  D-glyceraldehyde 3-phosphate + pyruvate + H(+) = 1-deoxy-D-xylulose 5-phosphate + CO2
- pdxA, 4-hydroxy-L-threonine phosphate dehydrogenase PdxA (COG1995; EC 1.1.1.262): BB934_RS16670 (WP_173909515.1, 340 aa), BB934_RS22975 (WP_173909486.1, 340 aa)
  4-(phosphooxy)-L-threonine + NAD(+) = 3-amino-2-oxopropyl phosphate + CO2 + NADH
- pdxJ, Pyridoxine 5'-phosphate synthase PdxJ (COG0854; EC 2.6.99.2): BB934_RS27145 (WP_099512452.1, 252 aa)
  3-amino-2-oxopropyl phosphate + 1-deoxy-D-xylulose 5-phosphate = pyridoxine 5'-phosphate + phosphate + 2 H2O + H(+)
- pdxK, Pyridoxal/pyridoxine/pyridoxamine kinase (COG2240; EC 2.7.1.35): BB934_RS19625 (WP_099511136.1, 282 aa)
  pyridoxal + ATP = pyridoxal 5'-phosphate + ADP + H(+)
- pdxH, Pyridoxine/pyridoxamine 5'-phosphate oxidase (COG0259; EC 1.4.3.5): BB934_RS05630 (WP_099508753.1, 202 aa)
  (1) pyridoxamine 5'-phosphate + O2 + H2O = pyridoxal 5'-phosphate + H2O2 + NH4(+). (2) pyridoxine 5'-phosphate + O2 = pyridoxal 5'-phosphate + H2O2
Not found in this genome: SNZ1 (COG0214), SNZ2 (COG0311)
